EMBL GEMs Xenorhabdus doucetiae FRM16: Citric Acid Cycle
Organism: Xenorhabdus doucetiae FRM16
12 reactions and 20 genes.
The model file names no subsystems; reactions are grouped by the subsystem or pathway that their identifiers have in BiGG, VMH, KEGG or MetaCyc, so a group may be only a fragment of its pathway.

reaction | equation | compartment | EC | gene rule | PMID
Fumarate reductase | Fumarate + Menaquinol 8 => Menaquinone 8 + Succinate | cytosol | - | WP_045972906.1 and WP_045972908.1 and WP_045972910.1 and WP_045972912.1 | -
Succinyl-CoA synthetase (ADP-forming) | ATP + Coenzyme A + Succinate <=> ADP + Phosphate + Succinyl-CoA | cytosol | 6.2.1.5 | WP_045969651.1 and WP_045969653.1 | -
Fumarate reductase | 2-Demethylmenaquinol 8 + Fumarate => 2-Demethylmenaquinone 8 + Succinate | cytosol | 1.3.99.1 | WP_045972906.1 and WP_045972908.1 and WP_045972910.1 and WP_045972912.1 | -
Fumarase | Fumarate + H2O <=> L-Malate | cytosol | 4.2.1.2 | WP_045970838.1 | -
Malate dehydrogenase | L-Malate + Nicotinamide adenine dinucleotide <=> H+ + Nicotinamide adenine dinucleotide - reduced + Oxaloacetate | cytosol | 1.1.1.37 | WP_045968289.1 or WP_045968487.1 | -
Citrate synthase | Acetyl-CoA + H2O + Oxaloacetate => Citrate + Coenzyme A + H+ | cytosol | 2.3.3.3 | WP_045969637.1 | -
Aconitase | Citrate <=> Isocitrate | cytosol | 4.2.1.3 | WP_045972045.1 or WP_071827262.1 | -
Aconitase (half-reaction B, Isocitrate hydro-lyase) | Cis-Aconitate + H2O <=> Isocitrate | cytosol | 4.2.1.3 | WP_045972045.1 or WP_071827262.1 | -
Isocitrate dehydrogenase (NADP) | Isocitrate + Nicotinamide adenine dinucleotide phosphate <=> 2-Oxoglutarate + CO2 + Nicotinamide adenine dinucleotide phosphate - reduced | cytosol | 1.1.1.42 | WP_045971254.1 | -
2-Oxogluterate dehydrogenase | 2-Oxoglutarate + Coenzyme A + Nicotinamide adenine dinucleotide => CO2 + Nicotinamide adenine dinucleotide - reduced + Succinyl-CoA | cytosol | 2.3.1.61 | WP_045969647.1 and WP_045969649.1 and WP_045972050.1 | -
Aconitase (half-reaction A, Citrate hydro-lyase) | Citrate <=> Cis-Aconitate + H2O | cytosol | 4.2.1.3 | WP_045972045.1 or WP_071827262.1 | -
Succinate dehydrogenase | Flavin adenine dinucleotide reduced + Fumarate => Flavin adenine dinucleotide oxidized + Succinate | cytosol | 1.3.5.1 | WP_045969639.1 and WP_045969641.1 and WP_045969643.1 and WP_045969645.1 | -